# Cobalamin transport and metabolism - Apis florea (little honeybee)
KEGG pathway aflr04980
Organism: Apis florea (little honeybee) (Eukaryotes > Animals > Insects > Hymenoptera)
Derived from the reference map by orthology, which does not show that the pathway is active here.
Class: Organismal Systems > Digestive system

## Interactions and regulation (reference wiring, genes placed by orthology)
LOC100865398 binds Hcf.
100870744 [MMAB] activates Cob(II)alamin by binding.
Cob(II)alamin binds 100871004 [MMADHC].
Cob(II)alamin activates 100871004 [MMADHC] by binding.
100871004 [MMADHC] changes state to Cob(II)alamin.

## Genes
100870744: corrinoid adenosyltransferase [K00798; EC 2.5.1.17]
Prx2 (100868018): peroxiredoxin 1 [K13279; EC 1.11.1.24]
Hcf (100871488): host cell factor 1 isoform X2 [K14966]
LOC100865398 (100865398): zinc finger protein 143/76 [K20828]
100871004: cobalamin trafficking protein CblD [K26006]
